A KEGG organism pathway
Organism: Canis lupus familiaris (dog) (Eukaryotes > Animals > Mammals > Carnivora)
Derived from the reference map by orthology, which does not show that the pathway is active here.

## Interactions and regulation (reference wiring, genes placed by orthology)
* HSPB1 indirectly inhibits NFKB1/RELA.
* GNAQ group (GNAQ, GNA11, GNA14, GNA15) indirectly activates PLCB2 group (PLCB2, PLCB3, PLCB4, PLCB1).
* PLCB2 group activates PRKCG/PRKCB/PRKCA via Diacylglycerol.
* GNAS/GNAL indirectly activates ADCY1.
* IL1B activates IL1R1/IL1R2.
* IL1R1/IL1R2 indirectly activates NFKB1/RELA.
* The complex of CD14 + TLR2/TLR4 indirectly activates NFKB1/RELA.
* ITGB2/ITGAM activates PIK3R1 group (PIK3R1, PIK3R2, PIK3R5, PIK3CB, PIK3CG, PIK3CA, PIK3CD, 100856339 [PIK3R1_2_3]).
* PIK3R1 group indirectly activates Hydrogen peroxide.
* PRDX1/100686190 [PRDX1] inhibits Hydrogen peroxide.
* SERPINB6/SERPINB10/SERPINB13 inhibits CTSG.

## Genes
* PIK3CB (477085): phosphatidylinositol 4,5-bisphosphate 3-kinase catalytic subunit beta isoform [K00922; EC 2.7.1.153]
* PIK3CG (483266): phosphatidylinositol 4,5-bisphosphate 3-kinase catalytic subunit gamma isoform isoform X2 [K00922; EC 2.7.1.153]
* PIK3CA (488084): phosphatidylinositol 4,5-bisphosphate 3-kinase catalytic subunit alpha isoform [K00922; EC 2.7.1.153]
* PIK3CD (489644): phosphatidylinositol 4,5-bisphosphate 3-kinase catalytic subunit delta isoform isoform X3 [K00922; EC 2.7.1.153]
* CTSG (106559147): cathepsin G [K01319; EC 3.4.21.20]
* ARG1 (474823): arginase-1 [K01476; EC 3.5.3.1]
* ARG2 (480364): arginase-2, mitochondrial [K01476; EC 3.5.3.1]
* CASP3 (403567): caspase-3 isoform X2 [K02187; EC 3.4.22.56]
* NFKB1 (442859): nuclear factor NF-kappa-B p105 subunit [K02580]
* 100856339: phosphatidylinositol 3-kinase regulatory subunit gamma isoform X1 [K02649]
* PIK3R1 (487235): phosphatidylinositol 3-kinase regulatory subunit alpha isoform X1 [K02649]
* PIK3R2 (609956): phosphatidylinositol 3-kinase regulatory subunit beta [K02649]
* PIK3R5 (612805): phosphoinositide 3-kinase regulatory subunit 5 isoform X1 [K02649]
* PRKCG (484316): protein kinase C, gamma [K02677; EC 2.7.11.13]
* PRKCB (489968): protein kinase C beta type isoform X1 [K02677, K19662; EC 2.7.11.13, 2.7.11.13]
* PRKCA (490904): protein kinase C alpha type isoform X1 [K02677; EC 2.7.11.13]
* TNF (403922): tumor necrosis factor [K03156]
* C8A (100855712): complement component 8 subunit alpha [K03997]
* C8B (479555): complement component 8 subunit beta [K03998]
* C8G (480672): complement component 8 subunit gamma [K03999]
* C9 (479354): complement component 9 [K04000]
* PRKACA (403556): cAMP-dependent protein kinase catalytic subunit alpha [K04345; EC 2.7.11.11]
* PRKACB (479975): cAMP-dependent protein kinase catalytic subunit beta isoform X2 [K04345; EC 2.7.11.11]
* IL1R1 (481328): interleukin-1 receptor type 1 isoform X1 [K04386]
* IL1R2 (481330): interleukin-1 receptor type 2 isoform X1 [K04387]
* CD14 (607076): monocyte differentiation antigen CD14 [K04391]
* HSPB1 (403979): heat shock protein beta-1 [K04455]
* IL1B (403974): interleukin-1 beta [K04519]
* GNAS (403943): guanine nucleotide-binding protein G(s) subunit alpha [K04632]
* GNAL (607658): guanine nucleotide-binding protein G(olf) subunit alpha isoform X3 [K04633]
* GNAQ (403928): guanine nucleotide-binding protein G(q) subunit alpha [K04634]
* GNA11 (403914): guanine nucleotide-binding protein subunit alpha-11 [K04635]
* GNA14 (484156): guanine nucleotide-binding protein subunit alpha-14 [K04636]
* GNA15 (485063): guanine nucleotide-binding protein subunit alpha-15 [K04637]
* IFNG (403801): interferon gamma precursor [K04687]
* RELA (483729): transcription factor p65 isoform X2 [K04735]
* IL6 (403985): interleukin-6 precursor [K05405]
* IL12A (403977): interleukin-12 subunit alpha precursor [K05406]
* IL12B (403976): interleukin-12 subunit beta precursor [K05425]
* CSF2 (403923): granulocyte-macrophage colony-stimulating factor precursor [K05427]
* IL10 (403628): interleukin-10 precursor [K05443]
* 119874472: growth-regulated protein homolog gamma-like isoform X4 [K05505]
* 119876918: growth-regulated protein homolog gamma-like isoform X3 [K05505]
* LAMC1 (480034): laminin subunit gamma-1 [K05635]
* LAMB1 (475882): laminin subunit beta-1 [K05636]
* LAMA2 (100683420): laminin subunit alpha-2 isoform X1 [K05637]
* LAMA1 (102156629): laminin subunit alpha-1 [K05637]
* ACTN2 (479191): actinin, alpha 2 [K05699]
* ACTN1 (480369): alpha-actinin-1 isoform X2 [K05699]
* ACTN3 (483707): actinin, alpha 3 [K05699]
* ACTN4 (484526): alpha-actinin-4 isoform X2 [K05699]
* VCL (479252): vinculin isoform X14 [K05700]
* FN1 (403845): fibronectin [K05717]
* PTK2 (475108): focal adhesion kinase 1 isoform X14 [K05725; EC 2.7.10.2]
* PLCB2 (100856190): 1-phosphatidylinositol 4,5-bisphosphate phosphodiesterase beta-2 isoform X1 [K05858; EC 3.1.4.11]
* PLCB3 (476034): 1-phosphatidylinositol 4,5-bisphosphate phosphodiesterase beta-3 isoform X2 [K05858; EC 3.1.4.11]
* PLCB4 (477160): 1-phosphatidylinositol 4,5-bisphosphate phosphodiesterase beta-4 isoform X1 [K05858; EC 3.1.4.11]
* PLCB1 (485773): 1-phosphatidylinositol 4,5-bisphosphate phosphodiesterase beta-1 isoform X1 [K05858; EC 3.1.4.11]
* COL1A1 (403651): collagen alpha-1(I) chain precursor [K06236]
* COL1A2 (403824): collagen alpha-2(I) chain precursor [K06236]
* COL4A5 (403466): collagen alpha-5(IV) chain precursor [K06237]
* COL4A1 (403496): collagen alpha-1(IV) chain isoform X3 [K06237]
* COL4A6 (403840): collagen alpha-6(IV) chain isoform X1 [K06237]
* COL4A4 (403841): collagen alpha-4(IV) chain [K06237]
* COL4A3 (403842): collagen alpha-3(IV) chain [K06237]
* COL4A2 (403843): collagen alpha-2(IV) chain isoform X1 [K06237]
* LAMA5 (442954): laminin subunit alpha-5 isoform X1 [K06240]
* LAMA3 (480173): laminin subunit alpha-3 isoform X2 [K06240]
* LAMA4 (475034): LOW QUALITY PROTEIN: laminin subunit alpha-4 isoform X1 [K06241]
* LAMB2 (476626): laminin subunit beta-2 isoform X5 [K06243]
* LAMB3 (442953): laminin subunit beta-3 [K06244]
* LAMB4 (483260): laminin subunit beta-4 isoform X1 [K06245]
* LAMC2 (442939): laminin subunit gamma-2 precursor [K06246]
* LAMC3 (491290): laminin subunit gamma-3 isoform X1 [K06247]
* CD1A8 (100169944): CD1a8 protein precursor [K06448]
* CD1B (100174779): T-cell surface glycoprotein CD1b precursor [K06448]
* CD1D (100856535): antigen-presenting glycoprotein CD1d isoform X2 [K06448]
* 119863892: T-cell surface glycoprotein CD1a-like [K06448]
* CD1A6 (488608): T-cell surface glycoprotein CD1a6 precursor [K06448]
* CD1C (488609): T-cell surface glycoprotein CD1c precursor [K06448]
* CD1E (488610): T-cell surface glycoprotein CD1e, membrane-associated [K06448]
* 608848: T-cell surface glycoprotein CD1a isoform X2 [K06448]
* ITGAM (489928): integrin alpha-M isoform X1 [K06461]
* ITGB2 (403770): integrin beta-2 isoform X1 [K06464]
* 111097183: LOW QUALITY PROTEIN: immunoglobulin gamma-1 heavy chain-like isoform X1 [K06856]
* uncharacterized LOC607427 (607427): K06856 immunoglobulin heavy chain [K06856]
* RAB5A (404008): ras-related protein Rab-5A [K07887]
* RAB5B (474394): ras-related protein Rab-5B [K07888]
* RAB5C (403941): ras-related protein Rab-5C [K07889]
* RAB7A (404007): ras-related protein Rab-7a [K07897; EC 3.6.5.2]
* RAB7B (488576): ras-related protein Rab-7b isoform X1 [K07898]
* ADCY1 (607357): LOW QUALITY PROTEIN: adenylate cyclase type 1 isoform X5 [K08041; EC 4.6.1.1]
* CXCL8 (403850): interleukin-8 precursor [K10030]
* TLR2 (448807): toll-like receptor 2 precursor [K10159]
* TLR4 (403417): toll-like receptor 4 precursor [K10160]
* NOS2 (403822): nitric oxide synthase 2, inducible [K13241; EC 1.14.13.39]
* 100686190: peroxiredoxin-1-like isoform X3 [K13279; EC 1.11.1.24]
* PRDX1 (475375): peroxiredoxin-1 [K13279; EC 1.11.1.24]
* TGFB1 (403998): transforming growth factor beta-1 proprotein isoform X1 [K13375]
* TGFB2 (488596): transforming growth factor beta-2 proprotein isoform X3 [K13376]
* TGFB3 (490796): transforming growth factor beta-3 proprotein [K13377]
* SERPINB6 (478699): serpin B6 [K13963]
* SERPINB10 (483951): serpin B10 [K13963]
* SERPINB13 (483955): serpin B13 [K13963]
* PRKCG (100855828): protein kinase C gamma type [K19663; EC 2.7.11.13]
* 106558412: collagen alpha-1(I) chain-like [K19720]
* COL3A1 (478835): collagen alpha-1(III) chain isoform X1 [K19720]

This pathway is Amoebiasis - Canis lupus familiaris (dog).
KEGG pathway cfa05146
Class: Human Diseases > Infectious disease: parasitic

Entamoeba histolytica, an extracellular protozoan parasite is a human pathogen that invades the intestinal epithelium. Infection occurs on ingestion of contaminated water and food. The pathogenesis of amoebiasis begins with parasite attachment and disruption of the intestinal mucus layer, followed by apoptosis of host epithelial cells. Intestinal tissue destruction causes severe dysentery and ulcerations in amoebic colitis. Several amoebic proteins such as lectins, cysteine proteineases, and amoebapores are associated with the invasion process. The parasite can cause extraintestinal infection like amoebic liver abscess by evading immune response.
